EMBL GEMs Pseudomonas salegens CECT 8338: Oxidative Phosphorylation
Organism: Pseudomonas salegens CECT 8338
21 reactions and 43 genes.
The model file names no subsystems; reactions are grouped by the subsystem or pathway that their identifiers have in BiGG, VMH, KEGG or MetaCyc, so a group may be only a fragment of its pathway.

1. ATP synthase (four protons for one ATP) (periplasm) (ATPS4rpp), EC 3.6.3.14
   ADP [cytosol] + Phosphate [cytosol] + 4 H+ [periplasm] -> ATP [cytosol] + 3 H+ [cytosol] + H2O [cytosol]
   Genes: WP_092388853.1 and WP_092388855.1 and WP_092388857.1 and WP_092388859.1 and WP_092388860.1 and WP_092388862.1 and WP_092388865.1 and WP_092388867.1

2. Cytochrome oxidase bd (ubiquinol-8: 2 protons) (periplasm) (CYTBDpp)
   2 H+ [cytosol] + 0.5 O2 [cytosol] + Ubiquinol-8 [cytosol] -> H2O [cytosol] + Ubiquinone-8 [cytosol] + 2 H+ [periplasm]
   Genes: WP_092388567.1 and WP_092388570.1

3. Glycerol-3-phosphate dehydrogenase (ubiquinone-8) (G3PD5)
   Glycerol 3-phosphate + Ubiquinone-8 -> Dihydroxyacetone phosphate + Ubiquinol-8  (cytosol)
   Genes: WP_092384367.1 or WP_092389724.1

4. Glucose dehydrogenase (ubiquinone-8 as acceptor) (periplasm) (GLCDpp)
   Ubiquinone-8 [cytosol] + D-Glucose [periplasm] + H2O [periplasm] -> Ubiquinol-8 [cytosol] + D-Gluconate [periplasm] + H+ [periplasm]
   Genes: WP_092383092.1

5. NADH dehydrogenase (ubiquinone-8 ) (NADH5)
   H+ + Nicotinamide adenine dinucleotide - reduced + Ubiquinone-8 -> Nicotinamide adenine dinucleotide + Ubiquinol-8  (cytosol)
   Genes: WP_092387635.1

6. NADPH Quinone Reductase (Ubiquinone-8) (NADPHQR2)
   H+ + Nicotinamide adenine dinucleotide phosphate - reduced + Ubiquinone-8 -> Nicotinamide adenine dinucleotide phosphate + Ubiquinol-8  (cytosol)
   Genes: WP_092388104.1

7. NAD transhydrogenase (NADTRHD), EC 1.6.1.3
   Nicotinamide adenine dinucleotide + Nicotinamide adenine dinucleotide phosphate - reduced -> Nicotinamide adenine dinucleotide - reduced + Nicotinamide adenine dinucleotide phosphate  (cytosol)
   Genes: WP_092384956.1

8. Nitrate reductase (Ubiquinol-8) (NO3R1)
   2 H+ [cytosol] + Nitrate [cytosol] + Ubiquinol-8 [cytosol] -> H2O [cytosol] + Nitrite [cytosol] + Ubiquinone-8 [cytosol] + 2 H+ [extracellular space]
   Genes: WP_092385347.1 and WP_092385349.1 and WP_092385351.1 and WP_092385353.1

9. Nitrite Reductase (NADH) (NTRIR2x), EC 1.7.1.4
   5 H+ + 3 Nicotinamide adenine dinucleotide - reduced + Nitrite -> 2 H2O + 3 Nicotinamide adenine dinucleotide + Ammonium  (cytosol)
   Genes: WP_092385070.1 and WP_092385072.1

10. Nitrate reductase (Ubiquinol-8) (periplasm) (NO3R1pp)
   2 H+ [cytosol] + Nitrate [cytosol] + Ubiquinol-8 [cytosol] -> H2O [cytosol] + Nitrite [cytosol] + Ubiquinone-8 [cytosol] + 2 H+ [periplasm]
   Genes: WP_092385347.1 and WP_092385349.1 and WP_092385351.1 and WP_092385353.1

11. QRr
   H+ + Nicotinamide adenine dinucleotide phosphate - reduced + Ubiquinone -> Nicotinamide adenine dinucleotide phosphate + Ubiquinol  (cytosol)
   Genes: WP_092386792.1

12. Succinate dehydrogenase (irreversible) (SUCDi)
   Ubiquinone-8 + Succinate -> Fumarate + Ubiquinol-8  (cytosol)
   Genes: WP_092386016.1 and WP_092386018.1 and WP_092386020.1 and WP_092389710.1

13. Tetrathionate Dehydrogenase Demethylmenaquinol 8 periplasm (TETDHpp2)
   2-Demethylmenaquinol 8 [cytosol] + Tetrathionate [periplasm] -> 2-Demethylmenaquinone 8 [cytosol] + 2 H+ [periplasm] + 2 Thiosulfate [periplasm]

14. Thioredoxin reductase (NADPH) (TRDR), EC 1.8.1.9
   H+ + Nicotinamide adenine dinucleotide phosphate - reduced + Oxidized thioredoxin -> Nicotinamide adenine dinucleotide phosphate + Reduced thioredoxin  (cytosol)
   Genes: WP_092384329.1 or WP_092384539.1 or WP_092387568.1 or (WP_092383380.1 and WP_092387568.1) or (WP_092384539.1 and WP_092387568.1)

15. CYO1b
   0.5 O2 + 2 Ferrocytochrome c C42H53FeN8O6S2 -> H2O + 2 Ferricytochrome c  (cytosol)
   Genes: (WP_092386178.1 and WP_092386180.1 and WP_092386182.1 and WP_092386184.1) or (WP_092389260.1 and WP_092389262.1 and WP_092389264.1 and WP_092389266.1)

16. CYO1 KT (CYO1_KT)
   2 H+ [cytosol] + Ubiquinol-8 [cytosol] + 2 Ferricytochrome c [cytosol] -> Ubiquinone-8 [cytosol] + 2 H+ [periplasm] + 2 Ferrocytochrome c C42H53FeN8O6S2 [cytosol]
   Genes: WP_092387415.1 and WP_092387417.1 and WP_092387419.1

17. Glycerol-3-phosphate dehydrogenase (menaquinone-8) (G3PD6)
   Glycerol 3-phosphate + Menaquinone 8 -> Dihydroxyacetone phosphate + Menaquinol 8  (cytosol)
   Genes: WP_092384367.1

18. Nitrate reductase (Menaquinol-8) (NO3R2)
   2 H+ [cytosol] + Menaquinol 8 [cytosol] + Nitrate [cytosol] -> H2O [cytosol] + Menaquinone 8 [cytosol] + Nitrite [cytosol] + 2 H+ [extracellular space]
   Genes: WP_092385347.1 and WP_092385349.1 and WP_092385351.1 and WP_092385353.1

19. NADH dehydrogenase (menaquinone-8 & 0 protons) (NADH10)
   H+ + Menaquinone 8 + Nicotinamide adenine dinucleotide - reduced -> Menaquinol 8 + Nicotinamide adenine dinucleotide  (cytosol)
   Genes: WP_092386480.1

20. Nitrate reductase (Menaquinol-8) (periplasm) (NO3R2pp)
   2 H+ [cytosol] + Menaquinol 8 [cytosol] + Nitrate [cytosol] -> H2O [cytosol] + Menaquinone 8 [cytosol] + Nitrite [cytosol] + 2 H+ [periplasm]
   Genes: WP_092385347.1 and WP_092385349.1 and WP_092385351.1 and WP_092385353.1

21. NADPH Quinone Reductase (Menaquinone-8) (NADPHQR3)
   H+ + Menaquinone 8 + Nicotinamide adenine dinucleotide phosphate - reduced -> Menaquinol 8 + Nicotinamide adenine dinucleotide phosphate  (cytosol)
   Genes: WP_092386480.1